A KEGG organism pathway
Organism: Serpentinimonas maccroryi (Prokaryotes > Bacteria > Betaproteobacteria > Serpentinimonas)
Genes are placed on KEGG's reference pathway by orthology. The organism may not use every step.

Reaction sequence 1 (genes listed for only part of it):
(1) D-Erythrose 4-phosphate <=> 4-Phospho-D-erythronate. Reaction R01825. No gene is listed for this step.
(2) 4-Phospho-D-erythronate <=> 2-Oxo-3-hydroxy-4-phosphobutanoate. Reaction R04210. No gene is listed for this step.
(3) 2-Oxo-3-hydroxy-4-phosphobutanoate <=> O-Phospho-4-hydroxy-L-threonine. O-Phospho-4-hydroxy-L-threonine + 2-Oxoglutarate <=> 2-Oxo-3-hydroxy-4-phosphobutanoate + L-Glutamate (R05085, EC 2.6.1.52). Catalysed by phosphoserine aminotransferase: SMCB_0731.
(4) O-Phospho-4-hydroxy-L-threonine => 2-Amino-3-oxo-4-phosphonooxybutyrate. O-Phospho-4-hydroxy-L-threonine + NAD+ <=> 2-Amino-3-oxo-4-phosphonooxybutyrate + NADH + H+ (R05681, EC 1.1.1.262). Catalysed by 4-hydroxythreonine-4-phosphate dehydrogenase: pdxA (SMCB_1532).
(5) 2-Amino-3-oxo-4-phosphonooxybutyrate => 3-Amino-2-oxopropyl phosphate. 2-Amino-3-oxo-4-phosphonooxybutyrate <=> 3-Amino-2-oxopropyl phosphate + CO2 (R07406, EC 1.1.1.262). Catalysed by 4-hydroxythreonine-4-phosphate dehydrogenase: pdxA.
(6) 3-Amino-2-oxopropyl phosphate => Pyridoxine phosphate. 3-Amino-2-oxopropyl phosphate + 1-Deoxy-D-xylulose 5-phosphate <=> Pyridoxine phosphate + Orthophosphate + 2 H2O (R05838, EC 2.6.99.2). Catalysed by pyridoxine 5-phosphate synthase: SMCB_1673.
(7) Pyridoxine phosphate => Pyridoxal phosphate. Pyridoxine phosphate + Oxygen <=> Hydrogen peroxide + Pyridoxal phosphate (R00278, EC 1.4.3.5). Catalysed by pyridoxamine 5'-phosphate oxidase: pdxH (SMCB_1693).

Further reactions:
- O-Phospho-4-hydroxy-L-threonine => 4-Hydroxy-L-threonine. O-Phospho-4-hydroxy-L-threonine + H2O <=> 4-Hydroxy-L-threonine + Orthophosphate (R05086, EC 4.2.3.1). Catalysed by threonine synthase: thrC (SMCB_1282).
- Pyridoxine <=> Pyridoxal. Pyridoxine + Oxygen <=> Pyridoxal + Hydrogen peroxide (R01711, EC 1.4.3.5). Catalysed by pyridoxamine 5'-phosphate oxidase: pdxH.
- Pyridoxamine phosphate => Pyridoxal phosphate. Pyridoxamine phosphate + H2O + Oxygen <=> Pyridoxal phosphate + Ammonia + Hydrogen peroxide (R00277, EC 1.4.3.5). Catalysed by pyridoxamine 5'-phosphate oxidase: pdxH.
- Pyridoxamine <=> Pyridoxal. Pyridoxamine + H2O + Oxygen <=> Pyridoxal + Ammonia + Hydrogen peroxide (R01710, EC 1.4.3.5). Catalysed by pyridoxamine 5'-phosphate oxidase: pdxH.

Name of this pathway: Vitamin B6 metabolism - Serpentinimonas maccroryi
KEGG pathway cbab00750
Class: Metabolism > Metabolism of cofactors and vitamins
